RNA processing > pre-mRNA splicing > spliceosome assembly and disassembly > RNA helicase activities > RNA helicase (Prp22)
Oryza sativa ssp. indica, MapMan bin assignment (PLAZA 5.0)

Identifier: 16.2.7.1.7
Parent bin: RNA processing > pre-mRNA splicing > spliceosome assembly and disassembly > RNA helicase activities

Genes assigned to this bin (1):
- OsR498G0611759700.01
